Mbd4
Organism: Rattus norvegicus (translated from human by orthology)
Evidence: text mining, prediction, high-throughput screens or automatic expansion of pathway diagrams; not curated as such by hand
Identifier: A0A8I5ZTJ7

Text-mined or predicted regulation:
1. Mbd1 induces transcription of Mbd4 [ExTRI; PMID 12101420, 20886097]
2. A0A8J8XG14 induces transcription of Mbd4 [ExTRI; PMID 12101420]
3. Dnmt3a (DNA (cytosine-5)-methyltransferase 3A) induces transcription of Mbd4 [ExTRI; PMID 12101420]
4. Transcription factors without a cited paper, each regulates transcription of Mbd4: Cebpb [ENCODE-proximal]; E2f4, Egr1, Ets1, Fos, Hnf4a, Tfap2c [PAZAR, DoRothEA confidence D]; Myc, Tp53 [RegNetwork, TRED, DoRothEA confidence D]